KDO(2)-lipid A biosynthesis in Lysobacter antibioticus

Class: Glycolipid biosynthesis. Proteins placed by automatic annotation (unreviewed entries).

Sub-pathway: KDO(2)-lipid A from CMP-3-deoxy-D-manno-octulosonate and lipid IV(A)
Step 3 of 4: Kdo2-lipid IVA acyltransferase (EC 2.3.1.241). Genes: lpxL (LA76x_4269, A0A0S2FFQ2)
  an alpha-Kdo-(2->4)-alpha-Kdo-(2->6)-lipid IVA + a fatty acyl-[ACP] = an alpha-Kdo-(2->4)-alpha-Kdo-(2->6)-(acyl)-lipid IVA + holo-[ACP] [RHEA:69396]

Not placed at a step:
Other members. Genes: acpP (LA76x_3499, A0A0S2FDI3)
